# Protein homeostasis > ubiquitin-proteasome system > ubiquitin-fold protein conjugation > RUB/NEDD8 conjugation (neddylation)

Organism: Lolium perenne
Source: MapMan bin assignment (PLAZA 5.0)

Protein homeostasis > ubiquitin-proteasome system > ubiquitin-fold protein conjugation > RUB/NEDD8 conjugation (neddylation) > ubiquitin-fold protein (RUB) (4):
- V3.Lp_chr1_0G10464
- V3.Lp_chr5_0G13046
- V3.Lp_chr7_0.1G11892
- V3.Lp_chr7_0.1G1456

Protein homeostasis > ubiquitin-proteasome system > ubiquitin-fold protein conjugation > RUB/NEDD8 conjugation (neddylation) > RUB activating E1 heterodimer (2):
V3.Lp_chr4_0G2566, V3.Lp_chr3_0G10424

Protein homeostasis > ubiquitin-proteasome system > ubiquitin-fold protein conjugation > RUB/NEDD8 conjugation (neddylation) > RUB conjugation E2 protein (RCE1) (2):
V3.Lp_chr5_0G11332, V3.Lp_chr7_0.1G5958

Protein homeostasis > ubiquitin-proteasome system > ubiquitin-fold protein conjugation > RUB/NEDD8 conjugation (neddylation) > RUB ligase E3 activities (3):
- V3.Lp_chr6_0G14314
- V3.Lp_chr3_0G2860
- V3.Lp_chr5_0G5772

Identifier: 19.2.2.3
Parent bin: Protein homeostasis > ubiquitin-proteasome system > ubiquitin-fold protein conjugation
Child terms with annotated genes: Protein homeostasis > ubiquitin-proteasome system > ubiquitin-fold protein conjugation > RUB/NEDD8 conjugation (neddylation) > ubiquitin-fold protein (RUB) (4); Protein homeostasis > ubiquitin-proteasome system > ubiquitin-fold protein conjugation > RUB/NEDD8 conjugation (neddylation) > RUB activating E1 heterodimer (2); Protein homeostasis > ubiquitin-proteasome system > ubiquitin-fold protein conjugation > RUB/NEDD8 conjugation (neddylation) > RUB conjugation E2 protein (RCE1) (2); Protein homeostasis > ubiquitin-proteasome system > ubiquitin-fold protein conjugation > RUB/NEDD8 conjugation (neddylation) > RUB ligase E3 activities (3)
